AGORA2 Prevotella loescheii DSM 19665: Propanoate metabolism
Organism: Prevotella loescheii DSM 19665
8 reactions and 12 genes.
Reactions are grouped by the subsystem they have in other AGORA2 strains.

- Acetoacetate + ATP + CoA → Acetoacetyl-CoA + AMP + Diphosphate in the cytoplasm. Acetoacetyl Coenzyme A:Acetate Coa-Transferase (EC 6.2.1.16), encoded by (g.29664.CDS.2519 or g.29664.CDS.2745 or g.29664.CDS.2516 or g.29664.CDS.2399 or g.29664.CDS.2315) and unknown gene. Rhea 16120; KEGG R01357; MetaNetX MNXR95136.
- (Z)-but-2-ene-1,2,3-tricarboxylate + H2O ⇌ (2S,3R)-3-hydroxybutane-1,2,3-tricarboxylate in the cytoplasm. 2-Methylisocitrate Dehydratase (EC 4.2.1.99), encoded by g.29664.CDS.2557 or g.29664.CDS.1079. MetaNetX MNXR3548.
- CoA + 3-oxopropanoate + NADP+ ⇌ H+ + Malonyl-CoA + NADPH in the cytoplasm. 3-Oxopropanoate:NADP+ oxidoreductase (decarboxylating, CoA-acetylating), encoded by g.29664.CDS.232. MetaNetX MNXR8994.
- Malonyl-CoA + Pyruvate ⇌ Acetyl-CoA + Oxaloacetate in the cytoplasm. Malonyl CoA pyruvate carboxytransferase, encoded by g.29664.CDS.1698. MetaNetX MNXR14578.
- (S)-methylmalonyl-CoA(5-) + Pyruvate ⇌ Oxaloacetate + Propanoyl-CoA in the cytoplasm. S 2 Methyl 3 oxopropanoyl CoA pyruvate carboxyltransferase, encoded by g.29664.CDS.1698. MetaNetX MNXR84576.
- phosphate + Propanoyl-CoA → CoA + Propanoyl phosphate in the cytoplasm. Phosphate acetyltransferase (EC 2.3.1.8), encoded by g.29664.CDS.1098. MetaNetX MNXR4501.
- ADP + Propanoyl phosphate ⇌ ATP + Propionate in the cytoplasm. Propionate kinase (EC 2.7.2.1), encoded by g.29664.CDS.1900. MetaNetX MNXR4375.
- 2-Oxobutanoate + CoA → Formate + Propanoyl-CoA in the cytoplasm. 2-Oxobutanoate formate lyase (EC 2.3.1.54), encoded by g.29664.CDS.2678. MetaNetX MNXR3938.